Organism: Lonicera japonica
Source: MapMan bin assignment (PLAZA 5.0)

Genes assigned to this bin (1):
- Lj7P753T20

MapMan bin: Protein homeostasis > ubiquitin-proteasome system > 26S proteasome > 19S regulatory particle > non-ATPase components > regulatory component RPN6
Identifier: 19.2.5.2.2.5
Parent bin: Protein homeostasis > ubiquitin-proteasome system > 26S proteasome > 19S regulatory particle > non-ATPase components
